One subsystem of Gut microbiome atlas model msp_0583, a genome-scale metabolic model of unclassified Fournierella (metagenomic species pangenome msp_0583): 10 reactions.
The model file names no subsystems; reactions are grouped by the subsystem or pathway that their identifiers have in BiGG, VMH, KEGG or MetaCyc, so a group may be only a fragment of its pathway.

- NAD + Sorbitol ⇌ NADH + H+ + D-Fructose in the cytosol. D-Glucitol:NAD+ 2-oxidoreductase (EC 1.1.1.14, 1.1.1.15), no gene assigned.
- H+ + D-Fructose + Protein N-pros-phosphohistidine → D-fructose-1-phosphate + Protein histidine in the cytosol. Protein-N(pai)-phosphohistidine:sugar N(pai)-phosphotransferase (EC 2.7.1.69), no gene assigned.
- ATP + D-fructose-1-phosphate → ADP + D-fructose-1,6-bisphosphate in the cytosol. ATP:D-fructose-1-phosphate 6-phosphotransferase (EC 2.7.1.56), no gene assigned.
- D-fructose-1-phosphate → Glycerone-phosphate + D-Glyceraldehyde in the cytosol. D-Fructose 1-phosphate D-glyceraldehyde-3-phosphate-lyase (EC 4.1.2.13), no gene assigned.
- ATP + D-Glyceraldehyde → ADP + Glyceraldehyde3-phosphate in the cytosol. ATP:D-glyceraldehyde 3-phosphotransferase (EC 2.7.1.28), no gene assigned.
- D-mannose-6-phosphate ⇌ D-Mannose1-phosphate in the cytosol. D-Mannose 6-phosphate 1,6-phosphomutase (EC 5.4.2.8), no gene assigned.
- GTP + D-Mannose1-phosphate ⇌ PPi + GDP-mannose in the cytosol. GTP:alpha-D-mannose-1-phosphate guanylyltransferase (EC 2.7.7.13), no gene assigned.
- ATP + L-Rhamnulose ⇌ ADP + L-Rhamnulose 1-phosphate in the cytosol. ATP:L-rhamnulose 1-phosphotransferase (EC 2.7.1.5), no gene assigned.
- L-Fucose ⇌ L-Fuculose in the cytosol. L-Fucose ketol-isomerase (EC 5.3.1.25), no gene assigned.
- ATP + L-Fuculose → ADP + L-Fuculose1-phosphate in the cytosol. ATP:L-fuculose 1-phosphotransferase (EC 2.7.1.51), no gene assigned.

Subsystem: Fructose and mannose metabolism